MRPL23: predicted functional interactions
Reactome functional interaction network. Organism: Homo sapiens.

MRPL23 has a predicted functional interaction (classifier score) with RPL23A (0.93), RPS15 (0.90), RPS2 (0.89), RPS20 (0.89), RPS3 (0.89), RPS3A (0.89), RPS6 (0.89), RPS8 (0.89).